Organism: Aptenodytes forsteri. Proteins placed by automatic annotation (unreviewed entries).

Member: [heparan sulfate]-glucosamine N-sulfotransferase (EC 2.8.2.8). Genes: AS27_12006 (A0A087REX0)
  alpha-D-glucosaminyl-[heparan sulfate](n) + 3'-phosphoadenylyl sulfate = N-sulfo-alpha-D-glucosaminyl-[heparan sulfate](n) + adenosine 3',5'-bisphosphate + 2 H(+) [RHEA:21980]
Member: protein xylosyltransferase (EC 2.4.2.26). Genes: AS27_12561 (A0A087R2W6), AS27_15068 (A0A087R6L2)
  L-seryl-[protein] + UDP-alpha-D-xylose = 3-O-(beta-D-xylosyl)-L-seryl-[protein] + UDP + H(+) [RHEA:50192]
Other members. Genes: AS27_02522 (A0A087QYU7), AS27_09074 (A0A087R8G6), AS27_14584 (A0A087RKF1)

Pathway: heparan sulfate biosynthesis (glycan metabolism) in Aptenodytes forsteri.
